Terminal pathway of complement

Organism: Sus scrofa
Source: Reactome R-SSC-166665

Inferred computationally, by protein orthology, from the curated human pathway; names of forms and residue numbers follow that pathway's proteins.

Part of: Complement cascade

Steps in order:

Step 1. C5b binds C6
Inputs: C5b + C6
Outputs: C5b:C6
Location: extracellular region
Where:
  C5b = complex of C5(19-673), C5(752-1676)
  C5b:C6 = complex of C5b, C6
Evidence (PubMed): 3052276
Follows, from another pathway: Activation of C5 (in Activation of C3 and C5)
Followed by: step 2

Step 2. C7 binds C5b:C6
Inputs: C5b:C6 + C7
Outputs: C5b:C6:C7
Location: extracellular region
Negative regulators: CLU:C5b:C6:C7, C8, C9
Where:
  C5b:C6:C7 = complex of C7, C5b, C6
  CLU:C5b:C6:C7, C8, C9 = complex of CLU, C5b:C6:C7, C8, C9
  CLU = complex of Homologues of CLU(228-449), Homologues of CLU(23-227)
  Homologues of CLU(228-449) = any of CLU(228-449)
  Homologues of CLU(23-227) = any of CLU(23-227)
  C5b:C6:C7, C8, C9 = any of C5b:C6:C7, C8, C9(22-559)
  C8 = complex of C8G, C8B, C8A
Evidence (PubMed): 3052276
Followed by: step 3
Leads on, in another pathway, to: Vitronectin (VTN) binds to C5b:C6:C7 (in Regulation of Complement cascade)

Step 3. C5b:C6:C7 translocates to the plasma membrane
Inputs: C5b:C6:C7
Outputs: C5b:C6:C7
Location: extracellular region
Negative regulators: CLU:C5b:C6:C7, C8, C9
Evidence (PubMed): 3518749, 3052276
Followed by: step 4

Step 4. C8 binds C5b:C6:C7
Inputs: C5b:C6:C7 [extracellular region] + C8 [extracellular region]
Outputs: C5b:C6:C7:C8 [plasma membrane]
Negative regulators: CLU:C5b:C6:C7, C8, C9 [extracellular region]
Where:
  C5b:C6:C7:C8 = complex of C7, C5b, C8, C6
Evidence (PubMed): 6602341, 185297, 11594456, 7204401, 6833260, 21850539, 3052276, 24239861, 3597774
Followed by: step 5
Leads on, in another pathway, to: CD59 inhibits MAC formation (in Regulation of Complement cascade)

Step 5. C9 binds C5b:C6:C7:C8
Inputs: 12 C9(22-559) [extracellular region] + C5b:C6:C7:C8 [plasma membrane]
Outputs: Membrane Attack Complex [plasma membrane]
Negative regulators: CLU:C5b:C6:C7, C8, C9 [extracellular region]
Where:
  Membrane Attack Complex = complex of C7, C5b, 12 C9(22-559), C8, C6
Evidence (PubMed): 8232323, 6177822

Participating genes (8): C5, C6, C7, C8A, C8B, C8G, C9, CLU